# Oxidative phosphorylation - Paraglaciecola mesophila
KEGG pathway pmes00190
Organism: Paraglaciecola mesophila (Prokaryotes > Bacteria > other Gammaproteobacteria > Paraglaciecola)
Derived from the reference map by orthology, which does not show that the pathway is active here.
Class: Metabolism > Energy metabolism

Reactions:
Succinate + Quinone => Fumarate + Hydroquinone. Quinone + Succinate <=> Hydroquinone + Fumarate (R02164, EC 1.3.5.1). Catalysed by succinate dehydrogenase flavoprotein subunit: FX988_00082; succinate dehydrogenase iron-sulfur subunit: FX988_00083; succinate dehydrogenase cytochrome b subunit: FX988_00080; succinate dehydrogenase membrane anchor subunit: FX988_00081.

Other genes on the map:
FX988_02678: NADH dehydrogenase [K03885; EC 1.6.5.9]
FX988_03213: Ubiquinol-cytochrome c reductase iron-sulfur subunit [K00411; EC 7.1.1.8]
FX988_03214: Cytochrome b/c1 [K00412]
FX988_03215: Ammonia monooxygenase gamma subunit [K00413]
FX988_02711: Protoheme IX farnesyltransferase [K02257; EC 2.5.1.141]
FX988_01402: Protoheme IX farnesyltransferase [K02257; EC 2.5.1.141]
FX988_01403: Cytochrome bo(3) ubiquinol oxidase subunit 4 [K02300]
FX988_02706: Cytochrome c oxidase subunit 3 [K02276; EC 7.1.1.9]
FX988_04074: Cytochrome c oxidase polypeptide I+III [K02276; EC 7.1.1.9]
FX988_02703: Cytochrome c oxidase subunit 1 [K02274; EC 7.1.1.9]
FX988_04073: Cytochrome c oxidase subunit 1 [K15408; EC 7.1.1.9]
FX988_02702: Cytochrome c oxidase subunit 2 [K02275; EC 7.1.1.9]
FX988_04072: Cytochrome c oxidase subunit 2 [K02275; EC 7.1.1.9]
FX988_02705: Cytochrome c oxidase assembly protein CtaG [K02258]
FX988_02710: Heme A synthase [K02259; EC 1.17.99.9]
FX988_00494: Cbb3-type cytochrome c oxidase subunit CcoN1 [K00404; EC 7.1.1.9]
FX988_00495: hypothetical protein [K00405]
FX988_00496: hypothetical protein [K00407]
FX988_00497: Cbb3-type cytochrome c oxidase subunit CcoP2 [K00406]
FX988_01404: Cytochrome bo(3) ubiquinol oxidase subunit 3 [K02299]
FX988_01405: Cytochrome bo(3) ubiquinol oxidase subunit 1 [K02298; EC 7.1.1.3]
FX988_01406: Cytochrome bo(3) ubiquinol oxidase subunit 2 [K02297; EC 7.1.1.3]
FX988_01234: Cytochrome bd ubiquinol oxidase subunit 1 [K00425; EC 7.1.1.7]
FX988_01233: Cytochrome bd-I ubiquinol oxidase subunit 2 [K00426; EC 7.1.1.7]
FX988_01232: Cytochrome bd ubiquinol oxidase subunit X [K00424; EC 7.1.1.7]
FX988_02640: ATP synthase subunit alpha [K02111; EC 7.1.2.2, 7.2.2.1]
FX988_02642: ATP synthase subunit beta [K02112; EC 7.1.2.2, 7.2.2.1]
FX988_02641: ATP synthase gamma chain [K02115]
FX988_02639: ATP synthase subunit delta [K02113]
FX988_02643: ATP synthase epsilon chain [K02114]
FX988_02636: ATP synthase subunit a [K02108]
FX988_02638: ATP synthase subunit b [K02109]
FX988_02637: ATP synthase subunit c [K02110]
FX988_02756: Inorganic pyrophosphatase [K01507; EC 3.6.1.1]
FX988_03608: Polyphosphate kinase [K00937; EC 2.7.4.1]

Compounds on the reference map, across all species:
H2O; ATP; NAD+; NADH; Oxygen; ADP; Orthophosphate; Diphosphate; Succinate; H+; Fumarate; Triphosphate

Modules complete in this genome:
Cytochrome c oxidase, cbb3-type (M00156)
Cytochrome bd ubiquinol oxidase (M00153)
Succinate dehydrogenase, prokaryotes (M00149)
Cytochrome bc1 complex respiratory unit (M00151)
Cytochrome c oxidase, prokaryotes (M00155)
Cytochrome o ubiquinol oxidase (M00417)
F-type ATPase, prokaryotes and chloroplasts (M00157)
